EMBL GEMs Microtetraspora glauca NRRL B 3735: Inorganic Ion Transport and Metabolism
Organism: Microtetraspora glauca NRRL B 3735
31 reactions and 26 genes.
The model file names no subsystems; reactions are grouped by the subsystem or pathway that their identifiers have in BiGG, VMH, KEGG or MetaCyc, so a group may be only a fragment of its pathway.

1. Chloride transport out via proton antiport (2:1) (periplasm)
   H+ [cytosol] + 2 Chloride [periplasm] → 2 Chloride [cytosol] + H+ [periplasm]

2. Cobalt (Co+2) ABC transporter (periplasm)
   ATP [cytosol] + Co2+ [cytosol] + H2O [cytosol] → ADP [cytosol] + H+ [cytosol] + Phosphate [cytosol] + Co2+ [periplasm]
   Genes: WP_030493999.1

3. Cobalt (Co+2) transport out via proton antiport (periplasm)
   Co2+ [cytosol] + H+ [periplasm] → H+ [cytosol] + Co2+ [periplasm]
   Genes: WP_030495661.1 or WP_030497956.1

4. Copper transport in via permease (no H+)
   Cu2+ [periplasm] → Cu2+ [cytosol]

5. Glycosyl transferase
   Enterochelin + UDPglucose → H+ + UDP + Enterobactin monoglycosylated  (cytosol)
   Genes: WP_030492393.1

6. Glycosyl transferase
   UDPglucose + Enterobactin monoglycosylated → H+ + UDP + Salmochelin-S4  (cytosol)
   Genes: WP_030492393.1

7. FMNH2-dependent monooxygenase, EC 1.14.14.5
   Reduced FMN + Isethionic acid + O2 → FMN + Glycolaldehyde + H+ + H2O + Sulfite  (cytosol)
   Genes: WP_030492237.1

8. FMNH2-dependent monooxygenase (methanesulfonate), EC 1.14.14.5
   Reduced FMN + Methanesulfonate + O2 → Formaldehyde + FMN + H+ + H2O + Sulfite  (cytosol)
   Genes: WP_030492237.1

9. FMNH2-dependent monooxygenase (ethanesulfonate)
   Ethanesulfonate + Reduced FMN + O2 → Acetaldehyde + FMN + H+ + H2O + Sulfite  (cytosol)
   Genes: WP_030492237.1

10. FMNH2-dependent monooxygenase (butanesulfonate), EC 1.14.14.5
   Butanesulfonate + Reduced FMN + O2 → Butanal + FMN + H+ + H2O + Sulfite  (cytosol)
   Genes: WP_030492237.1

11. FMNH2-dependent monooxygenase (sulfoacetate)
   Reduced FMN + O2 + Sulfoacetate → FMN + Glyoxylate + H+ + H2O + Sulfite  (cytosol)
   Genes: WP_030492237.1

12. Iron (II) transport via ABC system (periplasm)
   ATP [cytosol] + H2O [cytosol] + Fe2+ [periplasm] → ADP [cytosol] + Fe2+ [cytosol] + H+ [cytosol] + Phosphate [cytosol]
   Genes: WP_030495079.1 or WP_030497250.1

13. Enterochelin transport (secretion periplasm)
   Enterochelin [periplasm] + H+ [periplasm] → H+ [cytosol] + Enterochelin [extracellular space]
   Genes: WP_030495508.1

14. Magnesium (Mg+2) ABC transporter (ubtake, periplasm), EC 3.6.3.2
   ATP [cytosol] + H2O [cytosol] + Magnesium [periplasm] → ADP [cytosol] + H+ [cytosol] + Magnesium [cytosol] + Phosphate [cytosol]
   Genes: WP_081958912.1

15. Manganese (Mn+2) transport out via proton antiport (periplasm)
   Mn2+ [cytosol] + H+ [periplasm] → H+ [cytosol] + Mn2+ [periplasm]
   Genes: WP_030495661.1 or WP_030497956.1

16. Sodium proton antiporter (H:NA is 2) (periplasm)
   Sodium [cytosol] + 2 H+ [periplasm] → 2 H+ [cytosol] + Sodium [periplasm]
   Genes: WP_030495810.1

17. Sodium transport out via proton antiport (cytoplasm to periplasm)
   Sodium [cytosol] + H+ [periplasm] → H+ [cytosol] + Sodium [periplasm]
   Genes: WP_030498124.1 or WP_051788433.1 or WP_081959023.1

18. Ammonia reversible transport (periplasm)
   Ammonium [periplasm] ⇌ Ammonium [cytosol]
   Genes: none (spontaneous)

19. Phosphate reversible transport via symport (periplasm)
   H+ [periplasm] + Phosphate [periplasm] ⇌ H+ [cytosol] + Phosphate [cytosol]
   Genes: WP_030495504.1

20. Phosphate transport via ABC system (uptake, periplasm), EC 3.6.3.27
   ATP [cytosol] + H2O [cytosol] + Phosphate [periplasm] → ADP [cytosol] + H+ [cytosol] + 2 Phosphate [cytosol]
   Genes: (WP_030495506.1 and WP_030495507.1 and WP_030495508.1 and WP_030497172.1) or (WP_030495506.1 and WP_030495507.1 and WP_030495508.1 and WP_036415718.1) or (WP_030495506.1 and WP_030495508.1 and WP_036415718.1 and WP_081959725.1)

21. Salmochelin S4 transport secretion periplasm
   H+ [periplasm] + Salmochelin-S4 [periplasm] → H+ [cytosol] + Salmochelin-S4 [extracellular space]

22. Sulfate transport in via proton symport (periplasm to cytoplasm)
   H+ [periplasm] + Sulfate [periplasm] → H+ [cytosol] + Sulfate [cytosol]

23. Zinc (Zn+2) transport out via proton antiport (periplasm)
   Zinc [cytosol] + H+ [periplasm] → H+ [cytosol] + Zinc [periplasm]
   Genes: WP_030495661.1 or WP_030497956.1

24. Cadmium (Cd+2) transport out via proton antiport (periplasm)
   Cadmium [cytosol] + H+ [periplasm] → H+ [cytosol] + Cadmium [periplasm]
   Genes: WP_030495661.1 or WP_030497956.1

25. Cadmium (+2) transport in via permease (no H+)
   Cadmium [periplasm] → Cadmium [cytosol]

26. Potassium transport in via proton symport (periplasm)
   H+ [periplasm] + Potassium [periplasm] → H+ [cytosol] + Potassium [cytosol]
   Genes: WP_030493706.1 or WP_030496284.1

27. Potassium transport out via proton antiport (periplasm)
   Potassium [cytosol] + H+ [periplasm] → H+ [cytosol] + Potassium [periplasm]
   Genes: WP_030493112.1 or WP_030498124.1

28. Nickle (Ni+2) transport out via proton antiport (periplasm)
   Nickel [cytosol] + H+ [periplasm] → H+ [cytosol] + Nickel [periplasm]
   Genes: WP_030495661.1 or WP_030497956.1

29. Nickel transport via ABC system (uptake, periplasm), EC 3.6.3.24
   ATP [cytosol] + H2O [cytosol] + Nickel [periplasm] → ADP [cytosol] + H+ [cytosol] + Nickel [cytosol] + Phosphate [cytosol]
   Genes: WP_030494732.1 and WP_030494733.1 and WP_051787789.1

30. Nitrite transport in via proton symport, reversible (periplasm)
   H+ [periplasm] + Nitrite [periplasm] ⇌ H+ [cytosol] + Nitrite [cytosol]
   Genes: WP_030494767.1

31. Nitrate transport in via nitrite antiport (periplasm)
   Nitrite [cytosol] + Nitrate [periplasm] → Nitrate [cytosol] + Nitrite [periplasm]
   Genes: WP_030494767.1